Clade-specific metabolism > Brassicaceae > glucosinolate degradation
Carpinus fangiana, MapMan bin assignment (PLAZA 5.0)

Identifier: 30.1.2
Parent bin: Clade-specific metabolism > Brassicaceae
Child terms with annotated genes: Clade-specific metabolism > Brassicaceae > glucosinolate degradation > nitrilase (2)

Clade-specific metabolism > Brassicaceae > glucosinolate degradation > nitrilase (2):
Cfa009980 Cfa016654
